(S)-allantoin degradation in Domibacillus iocasae

Class: Nitrogen metabolism. Proteins placed by automatic annotation (unreviewed entries).

Sub-pathway: allantoate from (S)-allantoin
Step 1 of 1: allantoinase (EC 3.5.2.5). Genes: allB (BA724_15935, A0A1E7DSL6)
  (S)-allantoin + H2O = allantoate + H(+) [RHEA:17029]
